Beta-alanine biosynthesis in Anopheles minimus

Class: Amino-acid biosynthesis. Proteins placed by automatic annotation (unreviewed entries).

Member: dihydropyrimidine dehydrogenase (NADP(+)) (EC 1.3.1.2). Genes: AMIN005385 (A0A182W4X2)
  5,6-dihydrouracil + NADP(+) = uracil + NADPH + H(+) [RHEA:18093]
